# Carbohydrate metabolism > plastidial glycolysis > ATP-dependent phosphofructokinase

Organism: Solanum lycopersicum
Source: MapMan bin assignment (MapMan store resource 539)

Genes assigned to this bin (2):
- LOC101245938 (ATP-dependent 6-phosphofructokinase 5, chloroplastic-like)
- LOC101268243 (ATP-dependent 6-phosphofructokinase 5, chloroplastic)

Identifier: 3.12.1
Parent bin: Carbohydrate metabolism > plastidial glycolysis
